Histidine metabolism - Chromohalobacter canadensis
KEGG pathway ccag00340
Organism: Chromohalobacter canadensis (Prokaryotes > Bacteria > other Gammaproteobacteria > Chromohalobacter)
Genes are placed on KEGG's reference pathway by orthology. The organism may not use every step.
Only part of this genome's gene assignments is listed here.
Class: Metabolism > Amino acid metabolism

Histidine biosynthesis, PRPP => histidine (module M00026, complete in this genome)
1) 5-Phospho-alpha-D-ribose 1-diphosphate <=> 1-(5-Phospho-D-ribosyl)-ATP. 1-(5-Phospho-D-ribosyl)-ATP + Diphosphate <=> ATP + 5-Phospho-alpha-D-ribose 1-diphosphate (R01071, EC 2.4.2.17). Catalysed by ATP phosphoribosyltransferase: hisG (SR908_01975).
2) 1-(5-Phospho-D-ribosyl)-ATP => Phosphoribosyl-AMP. 1-(5-Phospho-D-ribosyl)-ATP + H2O <=> Phosphoribosyl-AMP + Diphosphate (R04035, EC 3.6.1.31). Catalysed by phosphoribosyl-ATP pyrophosphohydrolase: SR908_10490.
3) Phosphoribosyl-AMP => 5-(5-Phospho-D-ribosylaminoformimino)-1-(5-phosphoribosyl)-imidazole-4-carboxamide. Phosphoribosyl-AMP + H2O <=> 5-(5-Phospho-D-ribosylaminoformimino)-1-(5-phosphoribosyl)-imidazole-4-carboxamide (R04037, EC 3.5.4.19). Catalysed by phosphoribosyl-AMP cyclohydrolase: hisI (SR908_00300).
4) 5-(5-Phospho-D-ribosylaminoformimino)-1-(5-phosphoribosyl)-imidazole-4-carboxamide <=> N-(5'-Phospho-D-1'-ribulosylformimino)-5-amino-1-(5''-phospho-D-ribosyl)-4-imidazolecarboxamide (R04640, EC 5.3.1.16). Catalysed by phosphoribosylformimino-5-aminoimidazole carboxamide ribotide isomerase: hisA (SR908_10075).
5) N-(5'-Phospho-D-1'-ribulosylformimino)-5-amino-1-(5''-phospho-D-ribosyl)-4-imidazolecarboxamide => D-erythro-1-(Imidazol-4-yl)glycerol 3-phosphate. N-(5'-Phospho-D-1'-ribulosylformimino)-5-amino-1-(5''-phospho-D-ribosyl)-4-imidazolecarboxamide + L-Glutamine <=> D-erythro-1-(Imidazol-4-yl)glycerol 3-phosphate + 1-(5'-Phosphoribosyl)-5-amino-4-imidazolecarboxamide + L-Glutamate (R04558, EC 4.3.2.10). Catalysed by imidazole glycerol-phosphate synthase subunit HisF: hisF (SR908_10070); imidazole glycerol-phosphate synthase subunit HisH: hisH (SR908_10080).
6) D-erythro-1-(Imidazol-4-yl)glycerol 3-phosphate => 3-(Imidazol-4-yl)-2-oxopropyl phosphate. D-erythro-1-(Imidazol-4-yl)glycerol 3-phosphate <=> 3-(Imidazol-4-yl)-2-oxopropyl phosphate + H2O (R03457, EC 4.2.1.19). Catalysed by imidazoleglycerol-phosphate dehydratase: hisB (SR908_10085).
7) 3-(Imidazol-4-yl)-2-oxopropyl phosphate <=> L-Histidinol phosphate. L-Histidinol phosphate + 2-Oxoglutarate <=> 3-(Imidazol-4-yl)-2-oxopropyl phosphate + L-Glutamate (R03243, EC 2.6.1.9). Catalysed by histidinol-phosphate aminotransferase: SR908_07870, hisC (SR908_10025).
8) L-Histidinol phosphate => L-Histidinol. Reaction R03013.
9) L-Histidinol => L-Histidinal. L-Histidinol + NAD+ <=> L-Histidinal + NADH + H+ (R03012, EC 1.1.1.23). Catalysed by histidinol dehydrogenase: hisD (SR908_01970).
10) L-Histidinal => L-Histidine. L-Histidinal + H2O + NAD+ <=> L-Histidine + NADH + H+ (R01163, EC 1.1.1.23). Catalysed by histidinol dehydrogenase: hisD.

Histidine degradation, histidine => N-formiminoglutamate => glutamate (module M00045, complete in this genome)
1) L-Histidine => Urocanate. L-Histidine <=> Urocanate + Ammonia (R01168, EC 4.3.1.3). Catalysed by histidine ammonia-lyase: hutH (SR908_07535).
2) Urocanate => 4-Imidazolone-5-propanoate. 4-Imidazolone-5-propanoate <=> Urocanate + H2O (R02914, EC 4.2.1.49). Catalysed by urocanate hydratase: hutU (SR908_07530).
3) 4-Imidazolone-5-propanoate => N-Formimino-L-glutamate. 4-Imidazolone-5-propanoate + H2O <=> N-Formimino-L-glutamate (R02288, EC 3.5.2.7). Catalysed by imidazolonepropionase: hutI (SR908_07520).
4) N-Formimino-L-glutamate => N-Formyl-L-glutamate. Reaction R02286.
5) N-Formyl-L-glutamate => L-Glutamate. Reaction R00525.
  Alternative to steps 4-5: N-Formimino-L-glutamate => L-Glutamate. N-Formimino-L-glutamate + H2O <=> L-Glutamate + Formamide (R02285, EC 3.5.3.8). Catalysed by formiminoglutamase: hutG (SR908_07525).

Further reactions
  L-Glutamate + L-Cysteine => gamma-L-Glutamyl-L-cysteine. ATP + L-Glutamate + L-Cysteine <=> ADP + Orthophosphate + gamma-L-Glutamyl-L-cysteine (R00894, EC 6.3.2.2). Catalysed by glutamate---cysteine ligase: gshA (SR908_03900).
  Imidazole-4-acetaldehyde => Imidazole-4-acetate. Imidazole-4-acetaldehyde + NAD+ + H2O <=> Imidazole-4-acetate + NADH + H+ (R04065, EC 1.2.1.3). Catalysed by aldehyde dehydrogenase (NAD+): SR908_16015.

Modules complete in this genome
  Histidine biosynthesis, PRPP => histidine (M00026)
  Histidine degradation, histidine => N-formiminoglutamate => glutamate (M00045)
